# Butanoate metabolism - Actinoallomurus sp. NBC_01490
KEGG pathway actq00650
Organism: Actinoallomurus sp. NBC_01490 (Prokaryotes > Bacteria > Actinomycetota > Actinoallomurus)
Derived from the reference map by orthology, which does not show that the pathway is active here.
Class: Metabolism > Carbohydrate metabolism

[GABA (gamma-Aminobutyrate) shunt (module M00027, complete in this genome)]
1. L-Glutamate => 4-Aminobutanoate. L-Glutamate <=> 4-Aminobutanoate + CO2 (R00261, EC 4.1.1.15). Catalysed by glutamate decarboxylase: OG417_06995, OG417_24750.
2. 4-Aminobutanoate <=> Succinate semialdehyde. 4-Aminobutanoate + 2-Oxoglutarate <=> Succinate semialdehyde + L-Glutamate (R01648, EC 2.6.1.19). Catalysed by 4-aminobutyrate aminotransferase: OG417_17160, OG417_35945; 4-aminobutyrate aminotransferase / (S)-3-amino-2-methylpropionate transaminase / 5-aminovalerate transaminase: gabT (OG417_31420).
3. Succinate semialdehyde => Succinate. Succinate semialdehyde + NAD+ + H2O <=> Succinate + NADH + H+ (R00713, EC 1.2.1.16). Catalysed by succinate-semialdehyde dehydrogenase / glutarate-semialdehyde dehydrogenase: OG417_05890, OG417_24775, OG417_35950, OG417_48675. Alternatively: Succinate semialdehyde + NADP+ + H2O <=> Succinate + NADPH + H+ (R00714, EC 1.2.1.16, 1.2.1.79). Catalysed by succinate-semialdehyde dehydrogenase / glutarate-semialdehyde dehydrogenase: OG417_05890, OG417_24775, OG417_35950, OG417_48675.

[Ketone body biosynthesis, acetyl-CoA => acetoacetate/3-hydroxybutyrate/acetone (module M00088, partly present)]
1. Acetyl-CoA <=> Acetoacetyl-CoA. 2 Acetyl-CoA <=> CoA + Acetoacetyl-CoA (R00238, EC 2.3.1.9). Catalysed by acetyl-CoA C-acetyltransferase: OG417_08600, OG417_09915, OG417_10535, OG417_43765, OG417_47405.
2. Acetoacetyl-CoA + Acetyl-CoA => (S)-3-Hydroxy-3-methylglutaryl-CoA. Reaction R01978. No gene is listed for this step.
3. (S)-3-Hydroxy-3-methylglutaryl-CoA => Acetoacetate + Acetyl-CoA. (S)-3-Hydroxy-3-methylglutaryl-CoA <=> Acetyl-CoA + Acetoacetate (R01360, EC 4.1.3.4). Catalysed by hydroxymethylglutaryl-CoA lyase: OG417_04235, OG417_06695, OG417_39845, OG417_52190.
4. Acetoacetate <=> (R)-3-Hydroxybutanoate. (R)-3-Hydroxybutanoate + NAD+ <=> Acetoacetate + NADH + H+ (R01361, EC 1.1.1.30). Catalysed by 3-hydroxybutyrate dehydrogenase: OG417_35755, OG417_51265.
5. From the product of step 3: Acetoacetate => Acetone. Reaction R01366. No gene is listed for this step.

[Further reactions]
- Acetoacetate <=> Acetoacetyl-CoA. Succinyl-CoA + Acetoacetate <=> Succinate + Acetoacetyl-CoA (R00410, EC 2.8.3.5). Catalysed by 3-oxoacid CoA-transferase subunit A: OG417_33230, OG417_36175, OG417_48660; 3-oxoacid CoA-transferase subunit B: OG417_33235, OG417_36170, OG417_48655.
- Acetoacetate => Acetoacetyl-CoA. ATP + Acetoacetate + CoA <=> AMP + Diphosphate + Acetoacetyl-CoA (R01357, EC 6.2.1.16). Catalysed by acetoacetyl-CoA synthetase: OG417_07655, OG417_21135.
- Propan-2-ol <=> Acetone. Propan-2-ol + NAD+ <=> Acetone + NADH + H+ (R10703, EC 1.1.1.-). Catalysed by NAD+-dependent secondary alcohol dehydrogenase Adh1: OG417_12840.
- Succinate <=> Fumarate. Quinone + Succinate <=> Hydroquinone + Fumarate (R02164, EC 1.3.5.1). Catalysed by succinate dehydrogenase flavoprotein subunit: OG417_30950, OG417_43195, OG417_43220; succinate dehydrogenase iron-sulfur subunit: OG417_30955, OG417_43190, OG417_43225; succinate dehydrogenase cytochrome b subunit: sdhC (OG417_30945), OG417_43200.
- (R)-Malate <=> Pyruvate. (R)-Malate + NAD+ <=> Pyruvate + CO2 + NADH + H+ (R00215, EC 1.1.1.83). Catalysed by tartrate dehydrogenase/decarboxylase / D-malate dehydrogenase: OG417_00215.
- Pyruvate => (S)-2-Acetolactate. (S)-2-Acetolactate + CO2 <=> 2 Pyruvate (R00226, EC 2.2.1.6). Catalysed by acetolactate synthase I/II/III large subunit: OG417_16240, OG417_25745, OG417_33565; acetolactate synthase I/III small subunit: ilvN (OG417_16245).
- Diacetyl => (S)-Acetoin. Diacetyl + NADH + H+ <=> (S)-Acetoin + NAD+ (R09078, EC 1.1.1.304). Catalysed by meso-butanediol dehydrogenase / (S,S)-butanediol dehydrogenase / diacetyl reductase: OG417_08055.
- (S)-Acetoin <=> (S,S)-Butane-2,3-diol. (S,S)-Butane-2,3-diol + NAD+ <=> (S)-Acetoin + NADH + H+ (R03707, EC 1.1.1.76). Catalysed by meso-butanediol dehydrogenase / (S,S)-butanediol dehydrogenase / diacetyl reductase: OG417_08055.
- Pyruvate => Acetyl-CoA. 2 Reduced ferredoxin + Acetyl-CoA + CO2 + 2 H+ <=> 2 Oxidized ferredoxin + Pyruvate + CoA (R01196, EC 1.2.7.11). Catalysed by 2-oxoglutarate/2-oxoacid ferredoxin oxidoreductase subunit alpha: OG417_04800; 2-oxoglutarate/2-oxoacid ferredoxin oxidoreductase subunit beta: OG417_04795.
- Butanal => Butanoyl-CoA. Butanal + CoA + NAD+ <=> Butanoyl-CoA + NADH + H+ (R01172, EC 1.2.1.10). Catalysed by acetaldehyde dehydrogenase: OG417_34525, OG417_40165, OG417_51225.
- Crotonoyl-CoA <=> (S)-3-Hydroxybutanoyl-CoA. (S)-3-Hydroxybutanoyl-CoA <=> Crotonoyl-CoA + H2O (R03026, EC 4.2.1.150, 4.2.1.17). Catalysed by enoyl-CoA hydratase: OG417_16040, OG417_42120; short-chain-enoyl-CoA hydratase: OG417_12725, OG417_17270.
- (S)-3-Hydroxybutanoyl-CoA <=> Acetoacetyl-CoA. (S)-3-Hydroxybutanoyl-CoA + NADP+ <=> Acetoacetyl-CoA + NADPH + H+ (R01976, EC 1.1.1.157). Catalysed by 3-hydroxybutyryl-CoA dehydrogenase: OG417_09860, OG417_12705, OG417_12710.
- Maleic acid <=> Fumarate (R01087, EC 5.2.1.1). Catalysed by maleate isomerase: OG417_35970.
- meso-2,3-Butanediol <=> (R)-Acetoin. meso-2,3-Butanediol + NAD+ <=> (R)-Acetoin + NADH + H+ (R10505, EC 1.1.1.-). Catalysed by meso-butanediol dehydrogenase / (S,S)-butanediol dehydrogenase / diacetyl reductase: OG417_08055.

[Modules complete in this genome]
- GABA (gamma-Aminobutyrate) shunt (M00027)
